Organism: Rattus norvegicus

Inferred computationally, by protein orthology, from the curated human pathway; names of forms and residue numbers follow that pathway's proteins.

Steps, following the curated links (steps without a link are placed after those that make their inputs):

Step 1. histidine => urocanate + NH4+
Inputs: L-His
Outputs: UCA + NH4+
Takes place in: cytosol
Catalysed by: HAL, histidine ammonia-lyase activity (EC 4.3.1.3)
Where:
  L-His = L-histidine zwitterion
  UCA = trans-urocanate
Evidence (PubMed): 15806399
Follows, from another pathway: PQLC2 transports L-Arg,L-His,L-Lys from lysosomal lumen to cytosol
Next: step 2

Step 2. urocanate + H2O => 4-imidazolone-5-propanoate
Inputs: UCA + H2O
Outputs: 4I-5PROA
Takes place in: cytosol
Catalysed by: UROC1:NAD+, urocanate hydratase activity (EC 4.2.1.49)
Where:
  4I-5PROA = 3-(4-oxo-4,5-dihydro-1H-imidazol-5-yl)propanoate(1-)
  UROC1:NAD+ = complex of UROC1, NAD
Evidence (PubMed): 15221005, 19304569
Next: step 3

Step 3. 4-imidazolone-5-propanoate + H2O => N-formiminoglutamate
Inputs: 4I-5PROA + H2O
Outputs: NF-Glu
Takes place in: cytosol
Catalysed by: AMDHD1, hydrolase activity, acting on carbon-nitrogen (but not peptide) bonds, in cyclic amides (EC 3.5.2)
Where:
  NF-Glu = N-formimidoyl-L-glutamate(1-)
Evidence (PubMed): 15221005
Next: step 4

Step 4. N-formiminoglutamate + tetrahydrofolate => glutamate + 5-formiminotetrahydrofolate
Inputs: NF-Glu + THF
Outputs: FITHF + L-Glu
Takes place in: cytosol
Catalysed by: FTCD octamer, formimidoyltetrahydrofolate cyclodeaminase activity (EC 4.3.1.4)
Where:
  THF = (6S)-5,6,7,8-tetrahydrofolate(2-)
  FITHF = 5-formimidoyltetrahydrofolate(2-)
  L-Glu = L-glutamate(1-)
  FTCD octamer = complex of 8 FTCD
Evidence (PubMed): 7901203, 12815595, 10773664

Step 5. CARNS1 transforms ATP, L-His, b-Ala to CARN
Inputs: ATP + L-His + b-Ala
Outputs: CARN + H+ + ADP + Pi
Takes place in: cytosol
Catalysed by: CARNS1, carnosine synthase activity (EC 6.3.2.11)
Where:
  b-Ala = beta-alanine zwitterion
  CARN = carnosine zwitterion
Evidence (PubMed): 20097752
Next: step 6

Step 6. CARNMT1 methylates CARN to Anserine
Inputs: CARN + SAM
Outputs: Anserine + SAH + H+
Takes place in: cytosol
Catalysed by: Carnmt1, carnosine N-methyltransferase activity (EC 2.1.1.22)
Where:
  SAM = S-adenosyl-L-methionine zwitterion
  Anserine = anserine zwitterion
  SAH = S-adenosyl-L-homocysteine zwitterion
Evidence (PubMed): 26001783, 24137022, 23705015

Step 7. H(+) + L-histidine => CO2 + histamine
Inputs: L-His + H+
Outputs: CO2 + Hist
Takes place in: cytosol
Catalysed by: PXLP-K305-HDC dimer, histidine decarboxylase activity (EC 4.1.1.22)
Where:
  Hist = histaminium
  PXLP-K305-HDC dimer = complex of 2 PXLP-K305-HDC (Hdc)
  PXLP-K305-HDC (Hdc): with N6-pyridoxal phosphate-L-lysine at 305
Evidence (PubMed): 1425659

Step 8. AOC1 dimer oxidizes MeHist
Inputs: O2 + H2O + MeHist
Outputs: methylimidazole-aldehyde + H2O2 + NH4+
Takes place in: cytosol
Catalysed by: AOC1 dimer:2xCu2+:4xCa2+ [plasma membrane], histamine oxidase activity (EC 1.4.3.22)
Where:
  MeHist = N(tele)-methylhistaminium
  methylimidazole-aldehyde = 1-methylimidazole-4-acetaldehyde
  AOC1 dimer:2xCu2+:4xCa2+ = complex of 2 AOC1, 4 Ca2+, 2 Cu2+
Evidence (PubMed): 12072962

Genes (8): Amdhd1, Aoc1, Carnmt1, Carns1, Ftcd, Hal, Hdc, Uroc1

Pathway: Histidine catabolism
Reactome R-RNO-70921; GO: L-histidine catabolic process (GO:0006548)

Part of: Amino acid and derivative metabolism

Evidence (PubMed): 5057083